# Phenylalanine metabolism - Paraburkholderia bryophila
KEGG pathway pbry00360
Organism: Paraburkholderia bryophila (Prokaryotes > Bacteria > Betaproteobacteria > Paraburkholderia)
Genes are placed on KEGG's reference pathway by orthology. The organism may not use every step.
Class: Metabolism > Amino acid metabolism

## Phenylacetate degradation, phenylaxetate => acetyl-CoA/succinyl-CoA (module M00878, partly present)
1. Phenylacetic acid => Phenylacetyl-CoA. ATP + Phenylacetic acid + CoA <=> AMP + Diphosphate + Phenylacetyl-CoA (R02539, EC 6.2.1.30). Catalysed by phenylacetate-CoA ligase: paaF (NDK50_18680).
2. Phenylacetyl-CoA => 2-(1,2-Epoxy-1,2-dihydrophenyl)acetyl-CoA. Phenylacetyl-CoA + Oxygen + NADPH + H+ <=> 2-(1,2-Epoxy-1,2-dihydrophenyl)acetyl-CoA + H2O + NADP+ (R09838, EC 1.14.13.149). Catalysed by ring-1,2-phenylacetyl-CoA epoxidase subunit PaaA: paaA (NDK50_19610); ring-1,2-phenylacetyl-CoA epoxidase subunit PaaB: paaB (NDK50_19615); ring-1,2-phenylacetyl-CoA epoxidase subunit PaaC: paaC (NDK50_19620); ring-1,2-phenylacetyl-CoA epoxidase subunit PaaD: paaJ (NDK50_19625); ring-1,2-phenylacetyl-CoA epoxidase subunit PaaE: paaK (NDK50_19630).
3. 2-(1,2-Epoxy-1,2-dihydrophenyl)acetyl-CoA <=> 2-Oxepin-2(3H)-ylideneacetyl-CoA (R09837, EC 5.3.3.18). Catalysed by 2-(1,2-epoxy-1,2-dihydrophenyl)acetyl-CoA isomerase: paaG (NDK50_18670), NDK50_33040.
4. 2-Oxepin-2(3H)-ylideneacetyl-CoA => 3-Oxo-5,6-dehydrosuberyl-CoA semialdehyde. Reaction R09836. No gene is listed for this step.
5. 3-Oxo-5,6-dehydrosuberyl-CoA semialdehyde => 3-Oxo-5,6-dehydrosuberyl-CoA. Reaction R09820. No gene is listed for this step.
6. 3-Oxo-5,6-dehydrosuberyl-CoA => 5-Carboxy-2-pentenoyl-CoA. 3-Oxo-5,6-dehydrosuberyl-CoA + CoA <=> 5-Carboxy-2-pentenoyl-CoA + Acetyl-CoA (R09839, EC 2.3.1.223). Catalysed by 2-(1,2-epoxy-1,2-dihydrophenyl)acetyl-CoA isomerase: paaG, NDK50_33040.
7. 5-Carboxy-2-pentenoyl-CoA => (3S)-3-Hydroxyadipyl-CoA. 5-Carboxy-2-pentenoyl-CoA + H2O <=> (3S)-3-Hydroxyadipyl-CoA (R06942, EC 4.2.1.17). Catalysed by enoyl-CoA hydratase: NDK50_18655.
8. (3S)-3-Hydroxyadipyl-CoA => 3-Oxoadipyl-CoA. (3S)-3-Hydroxyadipyl-CoA + NAD+ <=> 3-Oxoadipyl-CoA + NADH + H+ (R06941, EC 1.1.1.157). Catalysed by 3-hydroxybutyryl-CoA dehydrogenase: NDK50_05470, NDK50_35805.
9. 3-Oxoadipyl-CoA => Succinyl-CoA. Reaction R00829. No gene is listed for this step.

## Trans-cinnamate degradation, trans-cinnamate => acetyl-CoA (module M00545, partly present)
1. trans-Cinnamate => cis-3-(3-Carboxyethenyl)-3,5-cyclohexadiene-1,2-diol. trans-Cinnamate + Oxygen + NADH + H+ <=> cis-3-(3-Carboxyethenyl)-3,5-cyclohexadiene-1,2-diol + NAD+ (R06783, EC 1.14.12.19). Catalysed by 3-phenylpropionate/trans-cinnamate dioxygenase ferredoxin reductase component: NDK50_21575.
2. cis-3-(3-Carboxyethenyl)-3,5-cyclohexadiene-1,2-diol => trans-2,3-Dihydroxycinnamate. Reaction R06785. No gene is listed for this step.
3. From the substrate of step 1: trans-Cinnamate => trans-3-Hydroxycinnamate. Reaction R06781. No gene is listed for this step.
4. trans-3-Hydroxycinnamate => trans-2,3-Dihydroxycinnamate. trans-3-Hydroxycinnamate + Oxygen + NADH + H+ <=> trans-2,3-Dihydroxycinnamate + H2O + NAD+ (R06787, EC 1.14.13.127). Catalysed by 3-(3-hydroxy-phenyl)propionate hydroxylase: NDK50_23085, NDK50_28200.
5. trans-2,3-Dihydroxycinnamate => 2-Hydroxy-6-ketononatrienedioate. Reaction R06788. No gene is listed for this step.
6. 2-Hydroxy-6-ketononatrienedioate => 2-Hydroxy-2,4-pentadienoate. Reaction R06789. No gene is listed for this step.
7. 2-Hydroxy-2,4-pentadienoate => 4-Hydroxy-2-oxopentanoate. 2-Hydroxy-2,4-pentadienoate + H2O <=> 4-Hydroxy-2-oxopentanoate (R02601, EC 4.2.1.80). Catalysed by 2-keto-4-pentenoate hydratase: NDK50_06170.
8. 4-Hydroxy-2-oxopentanoate => Acetaldehyde. Acetaldehyde + Pyruvate <=> 4-Hydroxy-2-oxopentanoate (R00750, EC 4.1.3.39). Catalysed by 4-hydroxy 2-oxovalerate aldolase: dmpG (NDK50_06180).
9. Acetaldehyde <=> Acetyl-CoA. Acetaldehyde + CoA + NAD+ <=> Acetyl-CoA + NADH + H+ (R00228, EC 1.2.1.10). Catalysed by acetaldehyde dehydrogenase: NDK50_06175.

## Further reactions
3-(3-Hydroxyphenyl)propanoic acid => 3-(2,3-Dihydroxyphenyl)propanoate. 3-(3-Hydroxyphenyl)propanoic acid + Oxygen + NADH + H+ <=> 3-(2,3-Dihydroxyphenyl)propanoate + H2O + NAD+ (R06786, EC 1.14.13.127). Catalysed by 3-(3-hydroxy-phenyl)propionate hydroxylase: NDK50_23085, NDK50_28200.
Phenylpropanoate => cis-3-(Carboxy-ethyl)-3,5-cyclo-hexadiene-1,2-diol. Phenylpropanoate + Oxygen + NADH + H+ <=> cis-3-(Carboxy-ethyl)-3,5-cyclo-hexadiene-1,2-diol + NAD+ (R06782, EC 1.14.12.19). Catalysed by 3-phenylpropionate/trans-cinnamate dioxygenase ferredoxin reductase component: NDK50_21575.
Phenylacetyl-CoA => Phenylacetic acid. Phenylacetyl-CoA + H2O <=> Phenylacetic acid + CoA (R09840, EC 3.1.2.-). Catalysed by acyl-CoA thioesterase: paaI (NDK50_18675).
Phenylpyruvate <=> L-Phenylalanine. L-Phenylalanine + 2-Oxoglutarate <=> Phenylpyruvate + L-Glutamate (R00694, EC 2.6.1.1, 2.6.1.57, 2.6.1.9). Catalysed by aspartate aminotransferase: NDK50_06380, NDK50_10170; histidinol-phosphate aminotransferase: hisC (NDK50_01865), hisC (NDK50_16090), hisC (NDK50_19040); aromatic-amino-acid transaminase: NDK50_05610, NDK50_28180.
D-Phenylalanine => Phenylpyruvate. D-Phenylalanine + H2O + Quinone <=> Phenylpyruvate + Ammonia + Hydroquinone (R01374, EC 1.4.5.1). Catalysed by D-amino-acid dehydrogenase: NDK50_06675, NDK50_15975, NDK50_19190, NDK50_28720.
Phenylpyruvate => 2-Hydroxyphenylacetate. Phenylpyruvate + Oxygen <=> 2-Hydroxyphenylacetate + CO2 (R01372, EC 1.13.11.27). Catalysed by 4-hydroxyphenylpyruvate dioxygenase: hppD (NDK50_19655), NDK50_34795.
D-Phenylalanine <=> Phenylpyruvate. D-Phenylalanine + 2-Oxoglutarate <=> Phenylpyruvate + D-Glutamate (R01582, EC 2.6.1.21). Catalysed by D-alanine transaminase: NDK50_01400.
2-Phenylacetamide => Phenylacetic acid. 2-Phenylacetamide + H2O <=> Phenylacetic acid + Ammonia (R02540, EC 3.5.1.4). Catalysed by amidase: NDK50_00770, NDK50_23585, NDK50_31300, NDK50_33060.
L-Phenylalanine => N-Acetyl-L-phenylalanine. Acetyl-CoA + L-Phenylalanine <=> CoA + N-Acetyl-L-phenylalanine (R00693, EC 2.3.1.53). Catalysed by L-phenylalanine/L-methionine N-acetyltransferase: NDK50_06050, NDK50_06055.
L-Phenylalanine => 2-Phenylacetamide. L-Phenylalanine + Oxygen <=> 2-Phenylacetamide + CO2 (R00698, EC 1.11.1.21). Catalysed by catalase-peroxidase: katG (NDK50_25590).
Phenethylamine <=> Phenylacetaldehyde. Phenethylamine + Oxygen + H2O <=> Phenylacetaldehyde + Ammonia + Hydrogen peroxide (R02613, EC 1.4.3.4). Catalysed by monoamine oxidase: NDK50_22580, NDK50_22590.
L-Phenylalanine => L-Tyrosine. Tetrahydrobiopterin + L-Phenylalanine + Oxygen <=> Dihydrobiopterin + L-Tyrosine + H2O (R01795, EC 1.14.16.1). Catalysed by phenylalanine-4-hydroxylase: phhA (NDK50_20925).

## Compounds on the reference map, across all species
Pyruvate; Acetyl-CoA; Succinate; L-Phenylalanine; L-Tyrosine; Acetaldehyde; Succinyl-CoA; Fumarate; Phenylpyruvate; trans-Cinnamate; Benzoyl-CoA; Phenylacetyl-CoA; 2-Hydroxy-2,4-pentadienoate; Phenylacetaldehyde; 4-Hydroxyphenylacetate; 3-(2-Hydroxyphenyl)propanoate; trans-2-Hydroxycinnamate; alpha-Oxo-benzeneacetic acid; 3-Oxoadipyl-CoA; D-Phenylalanine; 2-Phenylacetamide; 2-Hydroxy-3-phenylpropenoate; N-Acetyl-L-phenylalanine; 4-Hydroxy-2-oxopentanoate; 3-(2,3-Dihydroxyphenyl)propanoate; Phenylacetylglutamine; 2-Hydroxy-6-oxonona-2,4-diene-1,9-dioate; Phenethylamine; 3-Hydroxyphenylacetate; Phenylacetylglycine; Phenyllactate; Phenylpropanoate; 2-Hydroxyphenylacetate; Phenylethyl alcohol; 2,6-Dihydroxyphenylacetate; Phenylacetic acid; 3-(3-Hydroxyphenyl)propanoic acid; cis-3-(Carboxy-ethyl)-3,5-cyclo-hexadiene-1,2-diol; trans-3-Hydroxycinnamate; cis-3-(3-Carboxyethenyl)-3,5-cyclohexadiene-1,2-diol; trans-2,3-Dihydroxycinnamate; 2-Hydroxy-6-ketononatrienedioate; 5-Carboxy-2-pentenoyl-CoA; (3S)-3-Hydroxyadipyl-CoA; Phenylglyoxylyl-CoA; 3-Oxo-5,6-dehydrosuberyl-CoA; 3-Oxo-5,6-dehydrosuberyl-CoA semialdehyde; 2-Oxepin-2(3H)-ylideneacetyl-CoA; 2-(1,2-Epoxy-1,2-dihydrophenyl)acetyl-CoA; Polyporic acid; Ascocorynin

## Related pathways
Glycolysis / Gluconeogenesis; Citrate cycle (TCA cycle); Tyrosine metabolism; Benzoate degradation; Phenylalanine, tyrosine and tryptophan biosynthesis; Styrene degradation
